IMP biosynthesis via salvage pathway in Paramicrobacterium agarici

Class: Purine metabolism. Proteins placed by automatic annotation (unreviewed entries).

Sub-pathway: IMP from hypoxanthine
Step 1 of 1: hypoxanthine phosphoribosyltransferase (EC 2.4.2.8). Genes: ATJ78_1397 (A0A2A9DWF4)
  GMP + diphosphate = guanine + 5-phospho-alpha-D-ribose 1-diphosphate [RHEA:25424]
  IMP + diphosphate = hypoxanthine + 5-phospho-alpha-D-ribose 1-diphosphate [RHEA:17973]
